MapMan bin: protein > synthesis > ribosome biogenesis > pre-rRNA processing and modifications > snoRNPs;protein > synthesis > ribosome biogenesis > assembly factors
Species: Chlamydomonas reinhardtii
Database: MapMan bin assignment (MapMan 3, JGI v5.5)
Parent bin: protein > synthesis > ribosome biogenesis > pre-rRNA processing and modifications > snoRNPs;protein > synthesis > ribosome biogenesis
Child terms with annotated genes: protein > synthesis > ribosome biogenesis > pre-rRNA processing and modifications > snoRNPs;protein > synthesis > ribosome biogenesis > assembly factors > DExD-box helicases;DNA (1)

protein > synthesis > ribosome biogenesis > pre-rRNA processing and modifications > snoRNPs;protein > synthesis > ribosome biogenesis > assembly factors > DExD-box helicases;DNA (1):
- CHLRE_03g188550v5 (uncharacterized protein)
